One subsystem of EMBL GEMs Martelella mediterranea DSM 17316 MACL11, a genome-scale metabolic model of Martelella mediterranea DSM 17316 MACL11: 125 reactions and 144 genes.
The model file names no subsystems; reactions are grouped by the subsystem or pathway that their identifiers have in BiGG, VMH, KEGG or MetaCyc, so a group may be only a fragment of its pathway.

1. 2-dehydro-D-gluconate reductase (NADH)
   H+ + NADH + 2-Dehydro-D-gluconate → D-Gluconate + NAD+  (cytosol)
   Genes: WP_018062855.1 or WP_018063892.1

2. 5-dehydro-D-gluconate reductase, EC 1.1.1.69
   5-Dehydro-D-gluconate + H+ + NADPH ⇌ D-Gluconate + NADP+  (cytosol)
   Genes: WP_018067504.1

3. Gluconokinase, EC 2.7.1.12
   ATP + D-Gluconate → 6-Phospho-D-gluconate + ADP + H+  (cytosol)
   Genes: WP_018067728.1

4. 2-dehydro-D-gluconate reductase (NADPH), EC 1.1.1.215
   H+ + NADPH + 2-Dehydro-D-gluconate → D-Gluconate + NADP+  (cytosol)
   Genes: WP_018062855.1 or WP_018063892.1

5. 2hh24dd hydratase
   H2O + 2-Hydroxyhepta-2-4-dienedioate → 2,4-Dihydroxyhept-2-enedioate  (cytosol)
   Genes: WP_018063178.1

6. 2,4-dihydroxyhept-2-ene-1,7-dioic acid aldolase, EC 4.1.2.52
   2,4-Dihydroxyhept-2-enedioate → Pyruvate + Succinic semialdehyde  (cytosol)
   Genes: WP_018064719.1

7. 2-dehydro-3-deoxy-6-phosphogalactonate aldolase, EC 4.1.2.55
   2-Dehydro-3-deoxy-D-galactonate 6-phosphate ⇌ Glyceraldehyde 3-phosphate + Pyruvate  (cytosol)
   Genes: WP_018067381.1

8. Methylisocitrate lyase, EC 4.1.3.30
   Methylisocitrate ⇌ Pyruvate + Succinate  (cytosol)
   Genes: WP_018063680.1

9. 3-hydroxycinnamate hydroxylase, EC 1.14.13.127
   3-hydroxycinnamic acid + H+ + NADH + O2 → 2,3-dihydroxicinnamic acid + H2O + NAD+  (cytosol)
   Genes: WP_018063424.1

10. 2,3-dihydroxycinnamate 1,2-dioxygenase, EC 1.13.11.16
   2,3-dihydroxicinnamic acid + O2 → H+ + 2-hydroxy-6-ketononatrienedioate  (cytosol)

11. 2-hydroxy-6-ketononotrienedioate hydrolase, EC 3.7.1.14
   H2O + 2-hydroxy-6-ketononatrienedioate → Fumarate + H+ + 2-Oxopent-4-enoate  (cytosol)
   Genes: WP_018063420.1

12. 2-oxopent-4-enoate hydratase, EC 4.2.1.80
   H2O + 2-Oxopent-4-enoate → 4-Hydroxy-2-oxopentanoate  (cytosol)
   Genes: WP_018063425.1

13. 4-hydroxy-2-oxopentanoate aldolase, EC 4.1.3.39
   4-Hydroxy-2-oxopentanoate → Acetaldehyde + Pyruvate  (cytosol)
   Genes: WP_018063432.1

14. Aldehyde dehydrogenase (acetaldehyde, NAD), EC 1.2.1.5
   Acetaldehyde + H2O + NAD+ → Acetate + 2 H+ + NADH  (cytosol)
   Genes: WP_018063921.1 or WP_018064201.1 or WP_018064298.1 or WP_018065272.1 or WP_018065311.1 or WP_018066813.1

15. Aldehyde dehydrogenase (acetaldehyde, NADP), EC 1.2.1.5
   Acetaldehyde + H2O + NADP+ → Acetate + 2 H+ + NADPH  (cytosol)
   Genes: WP_018064298.1

16. 3-(3-hydroxy-phenyl)propionate hydroxylase, EC 1.14.13.127
   3-(3-hydroxy-phenyl)propionate + H+ + NADH + O2 → 3-(2,3-Dihydroxyphenyl)propanoate + H2O + NAD+  (cytosol)
   Genes: WP_018063424.1

17. 2,3-dihydroxypheylpropionate 1,2-dioxygenase, EC 1.13.11.16
   3-(2,3-Dihydroxyphenyl)propanoate + O2 → H+ + 2-Hydroxy-6-oxonona-2,4-diene-1,9-dioate  (cytosol)

18. 2-hydroxy-6-ketonona-2,4-dienedioic acid hydrolase, EC 3.7.1.14
   H2O + 2-Hydroxy-6-oxonona-2,4-diene-1,9-dioate → H+ + 2-Oxopent-4-enoate + Succinate  (cytosol)
   Genes: WP_018063420.1

19. Arabinose-5-phosphate isomerase, EC 5.3.1.13
   D-Ribulose 5-phosphate ⇌ D-Arabinose 5-phosphate  (cytosol)
   Genes: WP_018064846.1

20. Alpha-amylase
   1,4-alpha-D-glucan → Maltohexaose  (cytosol)
   Genes: WP_018063845.1

21. Maltodextrin glucosidase (maltohexaose), EC 3.2.1.20
   H2O + Maltohexaose → D-Glucose + Maltopentaose  (cytosol)
   Genes: WP_018065166.1

22. Xylose isomerase, EC 5.3.1.5
   D-Glucose ⇌ D-Fructose  (cytosol)
   Genes: WP_018064738.1

23. Hexokinase (D-fructose:ATP), EC 2.7.1.4
   ATP + D-Fructose → ADP + D-Fructose 6-phosphate + H+  (cytosol)
   Genes: WP_018064863.1 or WP_018065342.1

24. Mannose-6-phosphate isomerase, EC 5.3.1.8
   D-Mannose 6-phosphate ⇌ D-Fructose 6-phosphate  (cytosol)
   Genes: WP_026173704.1

25. Sorbitol-6-phosphate dehydrogenase, EC 1.1.1.140
   NAD+ + D-Sorbitol 6-phosphate ⇌ D-Fructose 6-phosphate + H+ + NADH  (cytosol)
   Genes: WP_018064012.1

26. Maltodextrin glucosidase (maltopentaose), EC 3.2.1.74
   H2O + Maltopentaose → D-Glucose + Maltotetraose  (cytosol)
   Genes: WP_018065166.1

27. Maltodextrin glucosidase (maltotetraose)
   H2O + Maltotetraose → D-Glucose + Maltotriose  (cytosol)
   Genes: WP_018065166.1

28. Maltodextrin glucosidase (maltotriose), EC 3.2.1.20
   H2O + Maltotriose → D-Glucose + Maltose  (cytosol)
   Genes: WP_018065166.1

29. Maltose trehalose isomerase, EC 5.4.99.16
   Trehalose ⇌ Maltose  (cytosol)
   Genes: WP_018064969.1

30. N-acetylmuramate 6-phosphate hydrolase, EC 4.2.1.126
   N-acetylmuramate 6-phosphate + H2O → N-Acetyl-D-glucosamine 6-phosphate + D-Lactate  (cytosol)
   Genes: WP_018064192.1

31. N-acetylglucosamine-6-phosphate deacetylase, EC 3.5.1.25
   N-Acetyl-D-glucosamine 6-phosphate + H2O → Acetate + D-Glucosamine 6-phosphate  (cytosol)
   Genes: WP_018065145.1 or WP_018067544.1

32. Glucosamine-6-phosphate deaminase, EC 3.5.99.6
   D-Glucosamine 6-phosphate + H2O → D-Fructose 6-phosphate + Ammonium  (cytosol)
   Genes: WP_018067623.1 or WP_079921080.1

33. N-acetylmannosamine 6-phosphate epimerase, EC 5.1.3.9
   N-Acetyl-D-mannosamine 6-phosphate ⇌ N-Acetyl-D-glucosamine 6-phosphate  (cytosol)
   Genes: WP_018062900.1

34. Adenosine hydrolase, EC 3.2.2.8
   Adenosine + H2O → Adenine + D-Ribose  (cytosol)
   Genes: WP_026173190.1

35. Ribokinase, EC 2.7.1.15
   ATP + D-Ribose → ADP + H+ + Alpha-D-Ribose 5-phosphate  (cytosol)
   Genes: WP_018063177.1 or WP_018064295.1 or WP_018065406.1

36. Phosphopentomutase, EC 5.4.2, 5.4.2.2, 5.4.2.7
   Alpha-D-Ribose 1-phosphate ⇌ Alpha-D-Ribose 5-phosphate  (cytosol)
   Genes: WP_018065478.1 or WP_026173257.1

37. Alcohol dehydrogenase (methanol), EC 1.1.1.244
   Methanol + NAD+ ⇌ Formaldehyde + H+ + NADH  (cytosol)
   Genes: WP_018067247.1

38. Alcohol dehydrogenase (glycerol), EC 1.1.1.72
   D-Glyceraldehyde + H+ + NADH ⇌ Glycerol + NAD+  (cytosol)
   Genes: WP_018063087.1 or WP_018066972.1

39. Glycerol kinase, EC 2.7.1.30
   ATP + Glycerol → ADP + Glycerol 3-phosphate + H+  (cytosol)
   Genes: WP_018066132.1 or WP_018067218.1

40. Glycerol-3-phosphate dehydrogenase (NADP), EC 1.1.1.94
   Glycerol 3-phosphate + NADP+ ⇌ Dihydroxyacetone phosphate + H+ + NADPH  (cytosol)
   Genes: WP_018062799.1

41. Alkaline phosphatase, EC 3.1.3.2
   Dihydroxyacetone phosphate + H2O → Dihydroxyacetone + Phosphate  (cytosol)
   Genes: WP_018065111.1

42. Rhamnulose-1-phosphate aldolase, EC 4.1.2.19
   L-Rhamnulose 1-phosphate ⇌ Dihydroxyacetone phosphate + L-Lactaldehyde  (cytosol)

43. Lactaldehyde dehydrogenase, EC 1.2.1.22
   H2O + L-Lactaldehyde + NAD+ → 2 H+ + L-Lactate + NADH  (cytosol)
   Genes: WP_018063087.1 or WP_018064298.1 or WP_018065272.1

44. Lacaldehyde reductase (S-propane-1,2-diol forming), EC 1.1.1.77
   H+ + L-Lactaldehyde + NADH ⇌ (S)-Propane-1,2-diol + NAD+  (cytosol)
   Genes: WP_018064650.1 or WP_018067247.1

45. Alcohol dehydrogenase (butanol), EC 1.1.1, 1.1.1.-
   NAD+ + Butanol ⇌ Butanal + H+ + NADH  (cytosol)
   Genes: WP_018066972.1 or WP_018067247.1

46. Aldehyde dehydrogenase (butanal, NAD)
   Butanal + H2O + NAD+ → Butyrate (n-C4:0) + 2 H+ + NADH  (cytosol)
   Genes: WP_018065272.1

47. Aldehyde dehydrogenase (propanal, NADP)
   H2O + NADP+ + Propanal → 2 H+ + NADPH + Propionate (n-C3:0)  (cytosol)
   Genes: WP_018064298.1

48. Acetate-CoA ligase (ADP-forming), EC 6.2.1.13
   ATP + CoA + Propionate (n-C3:0) → ADP + Phosphate + Propanoyl-CoA  (cytosol)
   Genes: WP_018065390.1

49. 2-methylcitrate synthase, EC 2.3.3.5
   H2O + Oxaloacetate + Propanoyl-CoA → 2-Methylcitrate + CoA + H+  (cytosol)
   Genes: WP_018063897.1

50. 2-methylcitrate dehydratase, EC 4.2.1.79
   2-Methylcitrate → Cis-2-Methylaconitate + H2O  (cytosol)

51. 2-methylisocitrate dehydratase, EC 4.2.1.99
   Cis-2-Methylaconitate + H2O ⇌ Methylisocitrate  (cytosol)
   Genes: WP_026173406.1

52. Phosphate acetyltransferase, EC 2.3.1.8
   Phosphate + Propanoyl-CoA → CoA + Propanoyl phosphate  (cytosol)
   Genes: WP_018063692.1

53. Propionate kinase, EC 2.7.2.15
   ADP + Propanoyl phosphate ⇌ ATP + Propionate (n-C3:0)  (cytosol)
   Genes: WP_018066960.1

54. Allantoate amidohydrolase, EC 3.5.3.9
   Allantoate + 2 H+ + 2 H2O → CO2 + 2 Ammonium + (-)-Ureidoglycolate  (cytosol)
   Genes: WP_018063548.1

55. Altronate hydrolase, EC 4.2.1.7
   D-Altronate → 2-Dehydro-3-deoxy-D-gluconate + H2O  (cytosol)
   Genes: WP_018064445.1 or WP_018067359.1

56. 2-dehydro-3-deoxygluconokinase, EC 2.7.1.45
   2-Dehydro-3-deoxy-D-gluconate + ATP → 2-Dehydro-3-deoxy-D-gluconate 6-phosphate + ADP + H+  (cytosol)
   Genes: WP_018065028.1

57. N-acetyl-D-mannosamine kinase, EC 2.7.1.60
   N-Acetyl-D-mannosamine + ATP → N-Acetyl-D-mannosamine 6-phosphate + ADP + H+  (cytosol)
   Genes: WP_018065318.1

58. L-fucose isomerase, EC 5.3.1.3
   D Arabinose ⇌ D-Ribulose  (cytosol)
   Genes: WP_079921010.1

59. L-arabinose isomerase, EC 5.3.1.4
   L-Arabinose ⇌ L-Ribulose  (cytosol)
   Genes: WP_018064765.1

60. L-ribulokinase (L-ribulose), EC 2.7.1.16
   ATP + L-Ribulose → ADP + H+ + L-Ribulose 5-phosphate  (cytosol)
   Genes: WP_018063145.1 or WP_018064764.1

61. L-ribulose-phosphate 4-epimerase, EC 5.1.3.4
   L-Ribulose 5-phosphate ⇌ D-Xylulose 5-phosphate  (cytosol)
   Genes: WP_018063444.1 or WP_018064766.1

62. Arginine deiminase, EC 3.5.3.6
   L-Arginine + H2O → L-Citrulline + Ammonium  (cytosol)
   Genes: WP_026173225.1

63. 3,5-cyclic-nucleotide phosphodiesterase
   H2O + Cyclic diguanosine monophosphate → H+ + 5-Phosphoguanylyl(3->5)guanosine  (cytosol)
   Genes: WP_018064231.1 or WP_018066490.1 or WP_018066913.1 or WP_018067191.1 or WP_018067394.1

64. Cytidine hydrolase, EC 3.2.2.8
   Cytidine + H2O → Cytosine + D-Ribose  (cytosol)
   Genes: WP_026173190.1

65. Deoxyribokinase, EC 2.7.1.15
   ATP + Deoxyribose → 2-Deoxy-D-ribose 5-phosphate + ADP + H+  (cytosol)
   Genes: WP_018063177.1

66. Deoxyribose-phosphate aldolase, EC 4.1.2.4
   2-Deoxy-D-ribose 5-phosphate → Acetaldehyde + Glyceraldehyde 3-phosphate  (cytosol)
   Genes: WP_018063508.1

67. Phosphopentomutase 2 (deoxyribose), EC 5.4.2.7
   2-Deoxy-D-ribose 1-phosphate ⇌ 2-Deoxy-D-ribose 5-phosphate  (cytosol)
   Genes: WP_026173257.1

68. Beta-fructofuranosidase, EC 3.2.1.26
   H2O + Sucrose 6-phosphate → D-Fructose + D-Glucose 6-phosphate  (cytosol)
   Genes: WP_026173516.1

69. Phosphoglucomutase, EC 5.4.2.5
   D-Glucose 1-phosphate ⇌ D-Glucose 6-phosphate  (cytosol)
   Genes: WP_018065278.1 or WP_018067595.1

70. Formyl-CoA Transferase, EC 2.8.3.16
   Formyl-CoA + Oxalate ⇌ Formate + Oxalyl-CoA  (cytosol)
   Genes: WP_018064028.1 or WP_018064452.1

71. Glycerol-2-phosphate phosphatase, EC 3.1.3.19
   Glycerol 2-phosphate + H2O → Glycerol + Phosphate  (cytosol)
   Genes: WP_018062929.1 or WP_026173738.1

72. Galactarate dehydratase, EC 4.2.1.42
   D-Galactarate → 5-Dehydro-4-deoxy-D-glucarate + H2O  (cytosol)
   Genes: WP_018067006.1

73. 5-dehydro-4-deoxyglucarate aldolase, EC 4.1.2.20
   5-Dehydro-4-deoxy-D-glucarate → 2-Hydroxy-3-oxopropanoate + Pyruvate  (cytosol)
   Genes: WP_018064719.1

74. Hydroxypyruvate isomerase, EC 5.3.1.22
   Hydroxypyruvate ⇌ 2-Hydroxy-3-oxopropanoate  (cytosol)
   Genes: WP_018066845.1

75. Tartronate semialdehyde reductase, EC 1.1.1.60
   2-Hydroxy-3-oxopropanoate + H+ + NADH ⇌ (R)-Glycerate + NAD+  (cytosol)
   Genes: WP_018063912.1 or WP_018064802.1 or WP_018066846.1 or WP_026173187.1

76. L-galactonate oxidoreductase, EC 1.1.1.
   L-Galactonate + NAD+ → H+ + NADH + D-Tagaturonate  (cytosol)
   Genes: WP_018064135.1 or WP_026173412.1

77. Glucuronate isomerase (D-galacturonate), EC 5.3.1.12
   D-Galacturonate ⇌ D-Tagaturonate  (cytosol)
   Genes: WP_018065026.1

78. Tagaturonate reductase, EC 1.1.1.58
   D-Altronate + NAD+ ⇌ H+ + NADH + D-Tagaturonate  (cytosol)
   Genes: WP_026173413.1

79. Galactonate dehydratase, EC 4.2.1.6
   D-Galactonate → 2-Dehydro-3-deoxy-D-galactonate + H2O  (cytosol)
   Genes: WP_018067381.1 or WP_018067389.1

80. 2-dehydro-3-deoxygalactonokinase, EC 2.7.1.58
   2-Dehydro-3-deoxy-D-galactonate + ATP → 2-Dehydro-3-deoxy-D-galactonate 6-phosphate + ADP + H+  (cytosol)
   Genes: WP_018067382.1

81. Aldose-1-epimerase, EC 5.1.3.3
   Beta D-Galactose → D-Galactose  (periplasm)
   Genes: WP_018065118.1 or WP_079920675.1

82. A-galactosidase (melibiose), EC 3.2.1.22
   H2O + Melibiose → D-Galactose + D-Glucose  (cytosol)
   Genes: WP_018064561.1 or WP_018064566.1

83. Galactokinase, EC 2.7.1.6
   ATP + D-Galactose ⇌ ADP + Alpha-D-Galactose 1-phosphate + H+  (cytosol)
   Genes: WP_018064384.1

84. UDPglucose--hexose-1-phosphate uridylyltransferase, EC 2.7.7.12
   Alpha-D-Galactose 1-phosphate + UDPglucose ⇌ D-Glucose 1-phosphate + UDPgalactose  (cytosol)
   Genes: WP_018064385.1

85. UDPglucose 4-epimerase, EC 5.1.3.2
   UDPglucose ⇌ UDPgalactose  (cytosol)
   Genes: WP_018063169.1 or WP_018063659.1 or WP_018063739.1 or WP_018063942.1 or WP_018064386.1 or WP_018065368.1 or WP_018066245.1

86. Glucuronate isomerase (D-glucuronate), EC 5.3.1.12
   D-Glucuronate ⇌ D-Fructuronate  (cytosol)
   Genes: WP_018065026.1

87. Mannonate oxidoreductase, EC 1.1.1.57
   D-Mannonate + NAD+ ⇌ D-Fructuronate + H+ + NADH  (cytosol)
   Genes: WP_018063846.1 or WP_018067596.1

88. Hexokinase (D-mannose:ATP), EC 2.7.1.7
   ATP + D-Mannose → ADP + H+ + D-Mannose 6-phosphate  (cytosol)
   Genes: WP_018064863.1

89. Phosphomannomutase, EC 5.4.2.8
   D-Mannose 1-phosphate ⇌ D-Mannose 6-phosphate  (cytosol)
   Genes: WP_018063485.1

90. Hydroxypyruvate reductase (NADH), EC 1.1.1.81
   H+ + Hydroxypyruvate + NADH → (R)-Glycerate + NAD+  (cytosol)
   Genes: WP_018062855.1 or WP_018063567.1 or WP_018063643.1 or WP_018063892.1 or WP_018065233.1 or WP_018066226.1 or WP_018067162.1 or WP_018067451.1

91. Hydroxypyruvate reductase (NADPH), EC 1.1.1.81
   H+ + Hydroxypyruvate + NADPH → (R)-Glycerate + NADP+  (cytosol)
   Genes: WP_018062855.1 or WP_018063892.1 or WP_018065233.1

92. L-idonate 5-dehydrogenase, EC 1.1.1.366
   5-Dehydro-D-gluconate + H+ + NADH ⇌ L-Idonate + NAD+  (cytosol)
   Genes: WP_018067502.1

93. L-indonate 5-dehydrogenase (NADP), EC 1.1.1.264
   5-Dehydro-D-gluconate + H+ + NADPH → L-Idonate + NADP+  (cytosol)
   Genes: WP_018067502.1

94. Ketoinositol reductase
   Myo-Inositol + NADP+ ⇌ H+ + NADPH + 2-Inosose  (cytosol)
   Genes: WP_018067075.1 or WP_018067435.1

95. B-galactosidase, EC 3.2.1.23
   H2O + Lactose → D-Galactose + D-Glucose  (cytosol)
   Genes: WP_026173239.1

96. B-galactosidase, EC 3.2.1.23
   H2O + Lactose → D-Galactose + D-Glucose  (periplasm)

97. Maltodextrin glucosidase (maltoheptaose), EC 3.2.1.20
   H2O + Maltoheptaose → D-Glucose + Maltohexaose  (cytosol)
   Genes: WP_018065166.1

98. Methylmalonyl-CoA mutase
   Succinyl-CoA → (S)-Methylmalonyl-CoA  (cytosol)
   Genes: WP_026173512.1

99. Methylmalonyl-CoA decarboxylase, EC 4.1.1.9
   H+ + (S)-Methylmalonyl-CoA → CO2 + Propanoyl-CoA  (cytosol)

100. Methylmalonyl-CoA epimerase, EC 5.1.99.1
   (R)-Methylmalonyl-CoA ⇌ (S)-Methylmalonyl-CoA  (cytosol)
   Genes: WP_018065011.1

101. Methylmalonyl-CoA mutase, EC 5.4.99.2
   Succinyl-CoA → (R)-Methylmalonyl-CoA  (cytosol)
   Genes: WP_026173512.1

102. D-mannonate hydrolyase, EC 4.2.1.8
   D-Mannonate → 2-Dehydro-3-deoxy-D-gluconate + H2O  (cytosol)
   Genes: WP_018064520.1

103. Ring 1,2-phenylacetyl-CoA epoxidase (NADPH)
   H+ + NADPH + O2 + Phenylacetyl-CoA → H2O + NADP+ + Ring 1,2-epoxyphenylacetyl-CoA  (cytosol)

104. Ring 1,2-epoxyphenylacetyl-CoA isomerase (oxepin-CoA forming)
   Ring 1,2-epoxyphenylacetyl-CoA ⇌ 2-oxepin-2(3H)-ylideneacetyl-CoA  (cytosol)
   Genes: WP_018066680.1 or WP_018067282.1

105. Oxepin-CoA hydrolase/ 3-oxo-5,6-dehydrosuberyl-CoA semialdehyde dehydrogenase (NADP+)
   2-oxepin-2(3H)-ylideneacetyl-CoA + 2 H2O + NADP+ → 3-oxo-5,6-dehydrosuberyl-CoA + 2 H+ + NADPH  (cytosol)
   Genes: WP_018064909.1

106. 3-oxo-5,6-dehydrosuberyl-CoA thiolase, EC 2.3.1.223
   3-oxo-5,6-dehydrosuberyl-CoA + CoA → 2,3-dehydroadipyl-CoA + Acetyl-CoA  (cytosol)
   Genes: (WP_018065513.1 and WP_018066680.1) or (WP_018065513.1 and WP_018067282.1)

107. 2,3-dehydroadipyl-CoA hydratase, EC 4.2.1.17
   2,3-dehydroadipyl-CoA + H2O ⇌ (3S)-3-Hydroxyadipyl-CoA  (cytosol)
   Genes: WP_018063907.1 or WP_018064029.1 or WP_018067271.1

108. 3-hydroxyadipyl-CoA dehydrogenase (NAD+), EC 1.1.1.35
   (3S)-3-Hydroxyadipyl-CoA + NAD+ ⇌ H+ + NADH + 3-Oxoadipyl-CoA  (cytosol)
   Genes: WP_018065877.1

109. Phosphoglycolate phosphatase, EC 3.1.3.18
   2-Phosphoglycolate + H2O → Glycolate + Phosphate  (cytosol)
   Genes: WP_018063467.1 or WP_018063674.1 or WP_018065093.1 or WP_026173180.1 or WP_026173274.1

110. Glycolate oxidase
   Glycolate + Ubiquinone-8 → Glyoxylate + Ubiquinol-8  (cytosol)
   Genes: (WP_018065523.1 and WP_018065524.1) or (WP_018065523.1 and WP_018065524.1 and WP_018065526.1)

111. Glycolate oxidase
   Glycolate + Menaquinone 8 → Glyoxylate + Menaquinol 8  (cytosol)
   Genes: (WP_018065523.1 and WP_018065524.1) or (WP_018065523.1 and WP_018065524.1 and WP_018065526.1)

112. Glycolate oxidase
   2-Demethylmenaquinone 8 + Glycolate → 2-Demethylmenaquinol 8 + Glyoxylate  (cytosol)
   Genes: (WP_018065523.1 and WP_018065524.1) or (WP_018065523.1 and WP_018065524.1 and WP_018065526.1)

113. L-rhamnose isomerase, EC 5.3.1.14
   L-Rhamnose ⇌ L-Rhamnulose  (cytosol)
   Genes: WP_018064011.1

114. Rhamnulokinase, EC 2.7.1.5
   ATP + L-Rhamnulose → ADP + H+ + L-Rhamnulose 1-phosphate  (cytosol)

115. Sucrose hydrolyzing enzyme, EC 3.2.1.48
   H2O + Sucrose → D-Fructose + D-Glucose  (cytosol)
   Genes: WP_018065166.1 or WP_026173516.1

116. Trehalose-6-phosphate hydrolase, EC 3.2.1.93
   H2O + Alpha,alpha'-Trehalose 6-phosphate → D-Glucose 6-phosphate + D-Glucose  (cytosol)
   Genes: WP_018066092.1

117. Uridine hydrolase, EC 3.2.2.3
   H2O + Uridine → D-Ribose + Uracil  (cytosol)
   Genes: WP_026173190.1

118. Xylose isomerase, EC 5.3.1.5
   D-Xylose ⇌ D-Xylulose  (cytosol)
   Genes: WP_018064738.1

119. Xylulokinase, EC 2.7.1.17
   ATP + D-Xylulose → ADP + H+ + D-Xylulose 5-phosphate  (cytosol)
   Genes: WP_018063145.1 or WP_018064018.1 or WP_018064495.1 or WP_018064737.1 or WP_018064764.1

120. L-xylulokinase, EC 2.7.1.53
   ATP + L-Xylulose → ADP + H+ + L-Xylulose 5-phosphate  (cytosol)
   Genes: WP_018064764.1 or WP_018065747.1 or WP_018067222.1

121. L-xylulose 5-phosphate 3-epimerase, EC 5.1.3.22
   L-Xylulose 5-phosphate → L-Ribulose 5-phosphate  (cytosol)

122. Gamma-glutamyl-gamma aminobutyric acid dehydrogenase, EC 1.2.1.-
   Gamma-glutamyl-gamma-butyraldehyde + H2O + NADP+ ⇌ Gamma-glutamyl-gamma aminobutyric acid + 2 H+ + NADPH  (cytosol)
   Genes: WP_018063921.1 or WP_018066813.1

123. Gamma-glutamyl-gamma-aminobutyric acid hydrolase, EC 3.5.1.94
   Gamma-glutamyl-gamma aminobutyric acid + H2O → 4-Aminobutanoate + L-Glutamate  (cytosol)
   Genes: WP_018062852.1

124. Gamma glutamyl putrescine synthase, EC 6.3.1.11
   ATP + L-Glutamate + Putrescine → ADP + Gamma-glutamyl-putrescine + H+ + Phosphate  (cytosol)
   Genes: WP_018065173.1

125. Gamma glutamyl putrescine oxidase
   Gamma-glutamyl-putrescine + H2O + O2 → Gamma-glutamyl-gamma-butyraldehyde + Hydrogen peroxide + Ammonium  (cytosol)
   Genes: WP_018065172.1

Genes: WP_018062855.1, WP_018063892.1, WP_018063178.1, WP_018063424.1, WP_018067504.1, WP_018064846.1, WP_018063845.1, WP_018065390.1, WP_018064192.1, WP_026173190.1, WP_018065145.1, WP_018067544.1, WP_018067247.1, WP_018063087.1, WP_018066972.1, WP_018063921.1, WP_018064201.1, WP_018064298.1, WP_018065272.1, WP_018065311.1, WP_018066813.1, WP_018065111.1, WP_018063548.1, WP_018064445.1, WP_018067359.1, WP_018062900.1, WP_018065318.1, WP_079921010.1, WP_018064765.1, WP_026173225.1, WP_018064231.1, WP_018066490.1, WP_018066913.1, WP_018067191.1, WP_018067394.1, WP_018067382.1, WP_018065028.1, WP_018067381.1, WP_018063907.1, WP_018064029.1, WP_018067271.1, WP_018064719.1, WP_018063177.1, WP_018063508.1, WP_026173516.1, WP_018064028.1, WP_018064452.1, WP_018062929.1, WP_026173738.1, WP_018062799.1, WP_018067623.1, WP_079921080.1, WP_018067006.1, WP_018064135.1, WP_026173412.1, WP_018067389.1, WP_018064384.1, WP_018065118.1, WP_079920675.1, WP_018064561.1, WP_018064566.1, WP_018062852.1, WP_018065172.1, WP_018065173.1, WP_018065523.1, WP_018065524.1, WP_018065526.1, WP_018066132.1, WP_018067218.1, WP_018067728.1, WP_018065026.1, WP_018065877.1, WP_018064863.1, WP_018065342.1, WP_018063420.1, WP_018063432.1, WP_018066845.1, WP_018063567.1, WP_018063643.1, WP_018065233.1, WP_018066226.1, WP_018067162.1, WP_018067451.1, WP_018067502.1, WP_018067075.1, WP_018067435.1, WP_026173239.1, WP_018064650.1, WP_026173704.1, WP_018063846.1, WP_018067596.1, WP_018063680.1, WP_018063897.1, WP_026173406.1, WP_018065166.1, WP_018065011.1, WP_026173512.1, WP_018064520.1, WP_018064969.1, WP_018063425.1, WP_018064909.1, WP_018065513.1, WP_018066680.1, WP_018067282.1, WP_018063467.1, WP_018063674.1, WP_018065093.1, WP_026173180.1, WP_026173274.1, WP_018065278.1, WP_018067595.1, WP_018063485.1, WP_018066960.1, WP_018065478.1, WP_026173257.1, WP_018063692.1, WP_018064295.1, WP_018065406.1, WP_018063145.1, WP_018064764.1, WP_018063444.1, WP_018064766.1, WP_018064011.1, WP_018064012.1, WP_026173413.1, WP_018066092.1, WP_018063912.1, WP_018064802.1, WP_018066846.1, WP_026173187.1, WP_018063169.1, WP_018063659.1, WP_018063739.1, WP_018063942.1, WP_018064386.1, WP_018065368.1, WP_018066245.1, WP_018064385.1, WP_018064738.1, WP_018064018.1, WP_018064495.1, WP_018064737.1, WP_018065747.1, WP_018067222.1

Subsystem: Alternate Carbon Metabolism